Nucleotides and nucleic acids in Capnocytophaga gingivalis ATCC 33624
Subsystem of EMBL GEMs Capnocytophaga gingivalis ATCC 33624, a genome-scale metabolic model of Capnocytophaga gingivalis ATCC 33624. It holds 3 reactions and 3 genes.
The model file names no subsystems; reactions are grouped by the subsystem or pathway that their identifiers have in BiGG, VMH, KEGG or MetaCyc, so a group may be only a fragment of its pathway.

1. Deoxycytidine kinase, EC 2.7.1.145, 2.7.1.213, 2.7.1.74
   ATP + Deoxycytidine -> ADP + DCMP + H+  (cytosol)
   Genes: CGC50_RS02050

2. Deoxyinosine kinase
   ATP + Deoxyinosine -> ADP + DIMP  (cytosol)
   Genes: WP_002666954.1

3. Phosphoribosylaminoimidazole synthetase, EC 6.3.3.1
   ATP + 2-(Formamido)-N1-(5-phospho-D-ribosyl)acetamidine -> ADP + 5-amino-1-(5-phospho-D-ribosyl)imidazole + H+ + Phosphate  (cytosol)
   Genes: WP_002670600.1

Genes: CGC50_RS02050, WP_002666954.1, WP_002670600.1